Pathway: Quorum sensing - Caldimonas thermodepolymerans
KEGG pathway sthm02024
Organism: Caldimonas thermodepolymerans (Prokaryotes > Bacteria > Betaproteobacteria > Caldimonas)
Derived from the reference map by orthology, which does not show that the pathway is active here.
Class: Cellular Processes > Cellular community - prokaryotes

Interactions and regulation (reference wiring, genes placed by orthology):
IS481_08730 [glrK] activates IS481_08720 [glrR] by phosphorylation.
Succinate semialdehyde inhibits IS481_16230 [blcR].
IS481_00715 [rhlI] is linked to IS481_00725 [solR] via N-Octanoyl-L-homoserine lactone.
IS481_00725 [solR] induces expression of IS481_00715 [rhlI].

Genes:
cqsA (IS481_08885): quorum-sensing autoinducer CAI-1 synthase [K10915; EC 2.3.-.-]
hfq (IS481_09915): RNA chaperone Hfq [K03666]
IS481_16130: anthranilate synthase component I [K01657; EC 4.1.3.27]
IS481_16020: aminodeoxychorismate/anthranilate synthase component II [K01658; EC 4.1.3.27]
IS481_00715: N-acylhomoserine lactone synthase [K13061; EC 2.3.1.184]
IS481_18135: 3-deoxy-7-phosphoheptulonate synthase [K01626; EC 2.5.1.54]
IS481_08730: HAMP domain-containing protein [K07711; EC 2.7.13.3]
IS481_08720: sigma 54-interacting transcriptional regulator [K07715]
flhD (IS481_08815): flagellar transcriptional regulator FlhD [K02403]
flhC (IS481_08810): flagellar transcriptional regulator FlhC [K02402]
IS481_01585: extracellular solute-binding protein [K02055]
IS481_01595: ABC transporter permease [K02053]
IS481_01590: ABC transporter permease [K02054]
IS481_01580: ABC transporter ATP-binding protein [K02052]
IS481_15190: substrate-binding domain-containing protein [K01999]
IS481_15590: ABC transporter substrate-binding protein [K01999]
IS481_16215: ABC transporter substrate-binding protein [K01999]
IS481_02815: ABC transporter substrate-binding protein [K01999]
IS481_03195: ABC transporter substrate-binding protein [K01999]
IS481_07650: ABC transporter substrate-binding protein [K01999]
IS481_08160: branched-chain amino acid ABC transporter substrate-binding protein [K01999]
IS481_08845: ABC transporter substrate-binding protein [K01999]
IS481_09260: branched-chain amino acid ABC transporter substrate-binding protein [K01999]
IS481_10720: ABC transporter substrate-binding protein [K01999]
IS481_11365: branched-chain amino acid ABC transporter substrate-binding protein [K01999]
IS481_12265: branched-chain amino acid ABC transporter substrate-binding protein [K01999]
IS481_15170: branched-chain amino acid ABC transporter permease [K01997]
IS481_15580: branched-chain amino acid ABC transporter permease [K01997]
IS481_16210: branched-chain amino acid ABC transporter permease [K01997]
IS481_02790: branched-chain amino acid ABC transporter permease [K01997]
IS481_03185: branched-chain amino acid ABC transporter permease [K01997]
IS481_05590: branched-chain amino acid ABC transporter permease [K01997]
IS481_07655: branched-chain amino acid ABC transporter permease [K01997]
IS481_09255: branched-chain amino acid ABC transporter permease [K01997]
IS481_10715: branched-chain amino acid ABC transporter permease [K01997]
IS481_15165: branched-chain amino acid ABC transporter permease [K01998]
IS481_15585: branched-chain amino acid ABC transporter permease [K01998]
IS481_16205: branched-chain amino acid ABC transporter permease [K01998]
IS481_02795: branched-chain amino acid ABC transporter permease [K01998]
IS481_03190: branched-chain amino acid ABC transporter permease [K01998]
IS481_05595: ABC transporter ATP-binding protein [K01998]
IS481_07660: branched-chain amino acid ABC transporter ATP-binding protein/permease [K01995]
IS481_09250: branched-chain amino acid ABC transporter permease [K01998]
IS481_10710: branched-chain amino acid ABC transporter permease [K01998]
IS481_15180: ABC transporter ATP-binding protein [K01995]
IS481_15575: ABC transporter ATP-binding protein [K01995]
IS481_16225: ABC transporter ATP-binding protein [K01995]
IS481_02800: ABC transporter ATP-binding protein [K01995]
IS481_03175: ABC transporter ATP-binding protein [K01995]
IS481_05600: ABC transporter ATP-binding protein [K01995]
IS481_09245: ABC transporter ATP-binding protein [K01995]
IS481_10705: ABC transporter ATP-binding protein [K01995]
IS481_15175: ABC transporter ATP-binding protein [K01996]
IS481_15595: ABC transporter ATP-binding protein [K01996]
IS481_16220: ABC transporter ATP-binding protein [K01996]
IS481_02805: ABC transporter ATP-binding protein [K01996]
IS481_03200: ABC transporter ATP-binding protein [K01996]
IS481_05605: ABC transporter ATP-binding protein [K01996]
IS481_07665: ABC transporter ATP-binding protein [K01996]
IS481_09240: ABC transporter ATP-binding protein [K01996]
IS481_10700: ABC transporter ATP-binding protein [K01996]
IS481_16230: IclR family transcriptional regulator [K20539]
IS481_00725: autoinducer binding domain-containing protein [K19666]
IS481_15320: long-chain-fatty-acid--CoA ligase [K01897; EC 6.2.1.3]
IS481_15570: AMP-binding protein [K01897; EC 6.2.1.3]
IS481_01035: long-chain-fatty-acid--CoA ligase [K01897; EC 6.2.1.3]
IS481_02810: long-chain fatty acid--CoA ligase [K01897; EC 6.2.1.3]
IS481_03180: AMP-binding protein [K01897; EC 6.2.1.3]
IS481_13930: cyclic nucleotide-binding domain-containing protein [K10914]
IS481_15565: Crp/Fnr family transcriptional regulator [K10914]
IS481_16500: Crp/Fnr family transcriptional regulator [K10914]
IS481_17200: cyclic nucleotide-binding domain-containing protein [K10914]
IS481_18225: cyclic nucleotide-binding domain-containing protein [K10914]
IS481_08100: Crp/Fnr family transcriptional regulator [K10914]
IS481_09185: Crp/Fnr family transcriptional regulator [K10914]
ribD (IS481_12775): bifunctional diaminohydroxyphosphoribosylaminopyrimidine deaminase/5-amino-6-(5-phosphoribosylamino)uracil reductase RibD [K11752; EC 3.5.4.26, 1.1.1.193]
IS481_16540: efflux transporter outer membrane subunit [K18139]
IS481_15435: ABC transporter substrate-binding protein [K02035]
IS481_15450: ABC transporter substrate-binding protein [K02035]
IS481_16770: ABC transporter substrate-binding protein [K02035]
IS481_17060: ABC transporter substrate-binding protein [K02035]
IS481_01370: ABC transporter substrate-binding protein [K02035]
IS481_15445: ABC transporter permease [K02033]
IS481_16835: ABC transporter permease [K02033]
IS481_17075: ABC transporter permease [K02033]
IS481_01375: ABC transporter permease [K02033]
IS481_01380: ABC transporter permease [K02034]
IS481_15430: ABC transporter permease [K02034]
IS481_16830: ABC transporter permease [K02034]
IS481_17080: ABC transporter permease [K02034]
IS481_15425: ABC transporter ATP-binding protein [K02031]
IS481_16825: ABC transporter ATP-binding protein [K02031]
IS481_17085: ABC transporter ATP-binding protein [K02031]
IS481_01385: ABC transporter ATP-binding protein [K02031]
IS481_15420: dipeptide ABC transporter ATP-binding protein [K02032]
IS481_17090: ATP-binding cassette domain-containing protein [K02032]
IS481_16780: ATP-binding cassette domain-containing protein [K02032]
yidC (IS481_18235): membrane protein insertase YidC [K03217]
IS481_01960: S8 family peptidase [K14645; EC 3.4.21.-]
secE (IS481_15975): preprotein translocase subunit SecE [K03073]
secG (IS481_11340): preprotein translocase subunit SecG [K03075]
secY (IS481_15795): preprotein translocase subunit SecY [K03076]
yajC (IS481_02115): preprotein translocase subunit YajC [K03210]
secA (IS481_03735): preprotein translocase subunit SecA [K03070; EC 7.4.2.8]
ftsY (IS481_14600): signal recognition particle-docking protein FtsY [K03110]
secB (IS481_14370): protein-export chaperone SecB [K03071]
ffh (IS481_14590): signal recognition particle protein [K03106; EC 3.6.5.4]
